Drug metabolism - other enzymes in Enterobacter chuandaensis
Subsystem of 2339233.3 (emmamglass/ProbioticsAndWomensHealth), a genome-scale metabolic model of Enterobacter chuandaensis. It holds 13 reactions and 14 genes.
The model file names no subsystems; reactions are grouped by the subsystem or pathway that their identifiers have in BiGG, VMH, KEGG or MetaCyc, so a group may be only a fragment of its pathway.
Identifiers like enc:ECL_04964 are KEGG genes, often of other species, which seem to stand in for this genome's matching genes.

1. 5-fluorouridine:phosphate alpha-D-ribosyltransferase, EC 2.4.2.3
   Ribose 1-phosphate + 5-FU => 5-Fluorouridine + Phosphate  (cytosol)
   Genes: enc:ECL_04964

2. ATP:5-fluorouridine 5'-phosphotransferase, EC 2.7.1.48
   ATP + 5-Fluorouridine <=> 5-Fluorouridine monophosphate + ADP + H+  (cytosol)
   Genes: enl:A3UG_15250

3. 6-Methylthiopurine 5'-Monophosphate Ribonucleotide:Diphosphate Phospho-D-Ribosyltransferase, EC 2.4.2.8
   6-Methylmercaptopurine + PRPP <=> 6-Methylthioinosine-5'-monophosphate + PPi + H+  (cytosol)
   Genes: paeu:BN889_05176 or ecle:ECNIH2_04770

4. 6-Thioinosine 5'-Monophosphate:Diphosphate Phospho-D-Ribosyltransferase, EC 2.4.2.8
   Mercaptopurine + PRPP <=> 6-Thioinosine 5'-monophosphate + PPi + H+  (cytosol)
   Genes: paeu:BN889_05176 or ecle:ECNIH2_04770

5. 6-thioinosine 5'-monophosphate:NAD+ oxidoreductase, EC 1.1.1.205
   H2O + NAD + 6-Thioinosine 5'-monophosphate <=> 6-Thioxanthine 5'-monophosphate + NADH + H+  (cytosol)
   Genes: ecln:ECNIH4_06355 or cmb:CSW64_13695 or cag:Cagg_3391

6. 6-Thioxanthine 5'-Monophosphate:L-Glutamine Amido-Ligase (Amp-Forming), EC 6.3.5.2
   6-Thioxanthine 5'-monophosphate + H2O + ATP + L-Glutamine <=> 6-Thioguanosine monophosphate + PPi + AMP + L-Glutamate + 3 H+  (cytosol)
   Genes: enx:NI40_015045 or esh:C1N69_16765

7. 6-Thioguanosine Monophosphate:Diphosphate Phospho-D-Ribosyltransferase, EC 2.4.2.8
   Thioguanine + PRPP <=> 6-Thioguanosine monophosphate + PPi + H+  (cytosol)
   Genes: paeu:BN889_05176 or ecle:ECNIH2_04770

8. 5'-deoxy-5-fluorocytidine aminohydrolase, EC 3.5.4.5
   5'-Deoxy-5-fluorocytidine + H2O + H+ <=> Doxifluridine + NH3  (cytosol)
   Genes: ebg:FAI37_14090 or dau:Daud_2046

9. 5'-deoxy-5-fluorouridine:phosphate deoxy-alpha-D-ribosyltransferase, EC 2.4.2.4
   5-Deoxyribose-1-phosphate + 5-FU => Phosphate + Doxifluridine  (cytosol)
   Genes: eclx:LI66_03230

10. 5-fluorodeoxyuridine:phosphate deoxy-alpha-D-ribosyltransferase, EC 2.4.2.4
   deoxyribose-1-phosphate + 5-FU => Floxuridine + Phosphate  (cytosol)
   Genes: eclx:LI66_03230

11. ATP:5-fluorodeoxyuridine 5'-phosphotransferase, EC 2.7.1.21
   ATP + Floxuridine <=> 5-Fluorodeoxyuridine monophosphate + ADP + H+  (cytosol)
   Genes: ebg:FAI37_16490

12. acetyl-CoA:acetylhydrazine N-acetyltransferase, EC 2.3.1.5
   Acetylhydrazine + Acetyl-CoA => Diacetylhydrazine + CoA  (cytosol)
   Genes: mfj:MFLOJ_40720

13. acetyl-CoA: isoniazid N-acetyltransferase, EC 2.3.1.5
   Isoniazid + Acetyl-CoA => N-Acetylisoniazid + CoA  (cytosol)
   Genes: mfj:MFLOJ_40720

Genes: enc:ECL_04964, paeu:BN889_05176, ecle:ECNIH2_04770, enx:NI40_015045, esh:C1N69_16765, ebg:FAI37_14090, dau:Daud_2046, enl:A3UG_15250, ecln:ECNIH4_06355, cmb:CSW64_13695, cag:Cagg_3391, eclx:LI66_03230, mfj:MFLOJ_40720, ebg:FAI37_16490